MapMan bin: RNA processing > pre-mRNA splicing > U6-associated LSm accessory ribonucleoprotein complex > component LSm6
Species: Actinidia chinensis
Database: MapMan bin assignment (PLAZA 5.0)
Identifier: 16.2.3.6
Parent bin: RNA processing > pre-mRNA splicing > U6-associated LSm accessory ribonucleoprotein complex

Genes assigned to this bin (1):
- Actinidia11436
